Folate biosynthesis in Vibrio rumoiensis
Subsystem of 76258.3 (emmamglass/ProbioticsAndWomensHealth), a genome-scale metabolic model of Vibrio rumoiensis. It holds 16 reactions and 17 genes.
The model file names no subsystems; reactions are grouped by the subsystem or pathway that their identifiers have in BiGG, VMH, KEGG or MetaCyc, so a group may be only a fragment of its pathway.
Identifiers like mtuh:I917_06110 are KEGG genes, often of other species, which seem to stand in for this genome's matching genes.

- H2O + GTP → 8-amino-2,12,12-trihydroxy-4,4a,5a,6,9,10,11,11a,12,12a-decahydro-[1,3,2]dioxaphosphinino[4',5':5,6]pyrano[3,2-g]pteridine 2-oxide + PPi + H+ in the cytosol. Molybdenum Cofactor Biosynthesis Protein 1 (EC 4.1.99.18), encoded by mtuh:I917_06110 or vtu:IX91_10890.
- H2O + GTP → Formamidopyrimidine nucleoside triphosphate + H+ in the cytosol. Gtp 8,9-Hydrolase (EC 3.5.4.16), encoded by vni:VIBNI_B1027 or fva:FV113G1_34140.
- H2O + Formamidopyrimidine nucleoside triphosphate ⇌ 2,5-Diaminopyrimidine nucleoside triphosphate + Formate + H+ in the cytosol. Formamidopyrimidine Nucleoside Triphosphate Amidohydrolase (EC 3.5.4.16), encoded by vni:VIBNI_B1027 or fva:FV113G1_34140.
- 2,5-Diaminopyrimidine nucleoside triphosphate ⇌ 2,5-Diamino-6-(5'-triphosphoryl-3',4'-trihydroxy-2'-oxopentyl)- amino-4-oxopyrimidine in the cytosol. 2,5-Diaminopyrimidine Nucleoside Triphosphate Mutase (EC 3.5.4.16), encoded by vni:VIBNI_B1027 or fva:FV113G1_34140.
- 2,5-Diamino-6-(5'-triphosphoryl-3',4'-trihydroxy-2'-oxopentyl)- amino-4-oxopyrimidine → H2O + 7,8-Dihydroneopterin 3'-triphosphate in the cytosol. 2-Amino-4-Hydroxy-6-(Erythro-1,2,3-Trihydroxypropyl) Dihydropteridine Triphosphate Hydrolase (EC 3.5.4.16), encoded by vni:VIBNI_B1027 or fva:FV113G1_34140.
- 7,8-Dihydroneopterin 3'-triphosphate ⇌ 6-Pyruvoyltetrahydropterin + Triphosphate in the cytosol. 2-Amino-4-Hydroxy-6-(Erythro-1,2,3-Trihydroxypropyl) Dihydropteridine Triphosphate Lyase (EC 4.2.3.12), encoded by vcc:FAZ90_08960.
- H2O + 7,8-Dihydroneopterin 3'-triphosphate ⇌ 2-amino-4-oxo-3,4,5,6,7,8-hexahydropteridine-6-carboxylate + H+ + Acetaldehyde + Triphosphate in the cytosol. 7,8-Dihydroneopterin 3'-Triphosphate Acetaldehyde-Lyase (6-Carboxy-5,6,7,8-Tetrahydropterin And Triphosphate-Forming) (EC 4.1.2.50), encoded by vcc:FAZ90_08960.
- 3 H2O + 7,8-Dihydroneopterin 3'-triphosphate → 3 Phosphate + 2 H+ + Dihydroneopterin in the cytosol. 2-Amino-4-Hydroxy-6-(Erythro-1,2,3-Trihydroxypropyl) Dihydropteridine Triphosphate Phosphohydrolase (Alkaline Optimum) (EC 3.1.3.1), encoded by bba:Bd3653.
- Dihydroneopterin ⇌ Glycolaldehyde + 6-hydroxymethyl dihydropterin in the cytosol. Dihydroneopterin Aldolase (EC 4.1.2.25), encoded by vni:VIBNI_A2863.
- 6-hydroxymethyl dihydropterin + ABEE ⇌ H2O + Dihydropteroate in the cytosol. 2-Amino-4-hydroxy-6-hydroxymethyl-7,8-dihydropteridine:4- (EC 2.5.1.15), encoded by vni:VIBNI_A2802.
- ATP + L-Glutamate + Dihydropteroate → ADP + Phosphate + H+ + Dihydrofolate in the cytosol. 7,8-dihydrofolate synthetase (EC 6.3.2.12, 6.3.2.17), encoded by vna:PN96_02920 or erm:EYR00_09860.
- ATP + 6-hydroxymethyl dihydropterin ⇌ AMP + 2 H+ + 2-Amino-4-hydroxy-6-hydroxymethyl-7-8-dihydropteridinediphosphate in the cytosol. 2-amino-4-hydroxy-6-hydroxymethyldihydropteridine diphosphokinase (EC 2.7.6.3), encoded by vsh:BSZ05_03815 or vvu:VV1_0624.
- ABEE + 2-Amino-4-hydroxy-6-hydroxymethyl-7-8-dihydropteridinediphosphate → Dihydropteroate + PPi in the cytosol. (2-amino-4-hydroxy-7,8-dihydropteridin-6-yl)methyl-diphosphate:4-aminobenzoate 2-amino-4-hydroxydihydropteridine-6-methenyltransferase (EC 2.5.1.15), encoded by vni:VIBNI_A2802.
- L-Glutamine + Chorismate ⇌ ADC + L-Glutamate in the cytosol. Aminodeoxychorismate Synthase (EC 2.6.1.85), encoded by vta:A0839 or rha:RHA1_ro06665 or vdb:AL552_22835.
- ADC → Pyruvate + H+ + ABEE in the cytosol. Aminodeoxychorismate Lyase (EC 4.1.3.38), encoded by vtu:IX91_10190.
- 2-amino-4-oxo-4,7-dihydro-3H-pyrrolo[2,3-d]pyrimidine-5-carboxylate + ATP + NH3 → 7-Cyano-7-deazaguanine + H2O + ADP + Phosphate + H+ in the cytosol. 7-carboxy-7-carbaguanine:ammonia ligase (ADP-forming) (EC 6.3.4.20), encoded by vfl:AL536_13935.

Genes: mtuh:I917_06110, vtu:IX91_10890, vcc:FAZ90_08960, vni:VIBNI_B1027, fva:FV113G1_34140, vta:A0839, rha:RHA1_ro06665, vdb:AL552_22835, vni:VIBNI_A2802, vsh:BSZ05_03815, vvu:VV1_0624, vna:PN96_02920, erm:EYR00_09860, vfl:AL536_13935, vni:VIBNI_A2863, vtu:IX91_10190, bba:Bd3653